PRKAB1
Organism: Homo sapiens
Modification: phosphorylation
Evidence: text mining, prediction, high-throughput screens or automatic expansion of pathway diagrams; not curated as such by hand; the effect may be indirect
Protein name: 5'-AMP-activated protein kinase subunit beta-1

Proteins and sites reported downstream:
1. PRKAB1: Thr148 [RLIMS-P; PMID 25792737, 26831516]